Amino sugar and nucleotide sugar metabolism - Kluyvera genomosp. 3
KEGG pathway kgn00520
Organism: Kluyvera genomosp. 3 (Prokaryotes > Bacteria > Enterobacteria > Kluyvera)
The steps and any description are KEGG's general ones. This genome's genes are matched to them by orthology.
Only part of this genome's gene assignments is listed here.
Class: Metabolism > Glycan biosynthesis and metabolism

UDP-MurNAc biosynthesis, Fru-6P => UDP-MurNAc (module M00995, complete in this genome)
1) D-Fructose 6-phosphate => D-Glucosamine 6-phosphate. L-Glutamine + D-Fructose 6-phosphate <=> L-Glutamate + D-Glucosamine 6-phosphate (R00768, EC 2.6.1.16). Catalysed by glutamine---fructose-6-phosphate transaminase (isomerizing): glmS (GY169_00140).
2) D-Glucosamine 6-phosphate <=> alpha-D-Glucosamine 1-phosphate. alpha-D-Glucosamine 1-phosphate <=> D-Glucosamine 6-phosphate (R02060, EC 5.4.2.10). Catalysed by phosphoglucosamine mutase: glmM (GY169_03090).
3) alpha-D-Glucosamine 1-phosphate => N-Acetyl-alpha-D-glucosamine 1-phosphate. Acetyl-CoA + alpha-D-Glucosamine 1-phosphate <=> CoA + N-Acetyl-alpha-D-glucosamine 1-phosphate (R05332, EC 2.3.1.157). Catalysed by bifunctional UDP-N-acetylglucosamine pyrophosphorylase / glucosamine-1-phosphate N-acetyltransferase: glmU (GY169_00135).
4) N-Acetyl-alpha-D-glucosamine 1-phosphate => UDP-N-acetyl-alpha-D-glucosamine. UTP + N-Acetyl-alpha-D-glucosamine 1-phosphate <=> Diphosphate + UDP-N-acetyl-alpha-D-glucosamine (R00416, EC 2.7.7.23). Catalysed by bifunctional UDP-N-acetylglucosamine pyrophosphorylase / glucosamine-1-phosphate N-acetyltransferase: glmU.
5) UDP-N-acetyl-alpha-D-glucosamine => UDP-N-acetyl-3-(1-carboxyvinyl)-D-glucosamine. Phosphoenolpyruvate + UDP-N-acetyl-alpha-D-glucosamine <=> UDP-N-acetyl-3-(1-carboxyvinyl)-D-glucosamine + Orthophosphate (R00660, EC 2.5.1.7). Catalysed by UDP-N-acetylglucosamine 1-carboxyvinyltransferase: murA (GY169_03025).
6) UDP-N-acetyl-3-(1-carboxyvinyl)-D-glucosamine => UDP-N-acetylmuramate. UDP-N-acetylmuramate + NAD+ <=> UDP-N-acetyl-3-(1-carboxyvinyl)-D-glucosamine + NADH + H+ (R03191, EC 1.3.1.98). Catalysed by UDP-N-acetylmuramate dehydrogenase: murB (GY169_22320). Alternatively: UDP-N-acetylmuramate + NADP+ <=> UDP-N-acetyl-3-(1-carboxyvinyl)-D-glucosamine + NADPH + H+ (R03192, EC 1.3.1.98). Catalysed by UDP-N-acetylmuramate dehydrogenase: murB.

UDP-Glc biosynthesis, Glc => UDP-Glc (module M00549, complete in this genome)
1) alpha-D-Glucose => alpha-D-Glucose 6-phosphate. ATP + alpha-D-Glucose <=> ADP + alpha-D-Glucose 6-phosphate (R01786, EC 2.7.1.2). Catalysed by glucokinase: glk (GY169_06685).
2) alpha-D-Glucose 6-phosphate <=> D-Glucose 1-phosphate. D-Glucose 1-phosphate <=> alpha-D-Glucose 6-phosphate (R00959, EC 5.4.2.2). Catalysed by phosphoglucomutase: pgm (GY169_16845).
3) D-Glucose 1-phosphate <=> UDP-glucose. UTP + D-Glucose 1-phosphate <=> Diphosphate + UDP-glucose (R00289, EC 2.7.7.9). Catalysed by UTP--glucose-1-phosphate uridylyltransferase: galF (GY169_08440), galU (GY169_10615).

GDP-Man biosynthesis, Fru-6P => GDP-Man (module M01000, complete in this genome)
1) D-Fructose 6-phosphate <=> D-Mannose 6-phosphate. D-Mannose 6-phosphate <=> D-Fructose 6-phosphate (R00772, EC 5.3.1.8). Catalysed by mannose-6-phosphate isomerase: manA (GY169_12395).
2) D-Mannose 6-phosphate <=> D-Mannose 1-phosphate (R01818, EC 5.4.2.8). Catalysed by phosphomannomutase: cpsG (GY169_08410).
3) D-Mannose 1-phosphate <=> GDP-mannose. GTP + D-Mannose 1-phosphate <=> Diphosphate + GDP-mannose (R00885, EC 2.7.7.13). Catalysed by mannose-1-phosphate guanylyltransferase: cpsB (GY169_08405).

UDP-Gal biosynthesis, Gal => UDP-Gal (module M00554, complete in this genome)
1) alpha-D-Galactose => alpha-D-Galactose 1-phosphate. ATP + alpha-D-Galactose <=> ADP + alpha-D-Galactose 1-phosphate (R01092, EC 2.7.1.6). Catalysed by galactokinase: galK (GY169_16595).
2) alpha-D-Galactose 1-phosphate <=> UDP-alpha-D-galactose. UDP-glucose + alpha-D-Galactose 1-phosphate <=> D-Glucose 1-phosphate + UDP-alpha-D-galactose (R00955, EC 2.7.7.12). Catalysed by UDPglucose--hexose-1-phosphate uridylyltransferase: galT (GY169_16590).

UDP-Galf biosynthesis, UDP-Glc => UDP-Galf (module M01004, complete in this genome)
1) UDP-glucose <=> UDP-alpha-D-galactose (R00291, EC 5.1.3.2). Catalysed by UDP-glucose 4-epimerase: galE (GY169_16585).
2) UDP-alpha-D-galactose <=> UDP-alpha-D-galactofuranose (R00505, EC 5.4.99.9). Catalysed by UDP-galactopyranose mutase: glf (GY169_08465).

Further reactions
1,6-Anhydro-N-acetyl-beta-muramate => N-Acetylmuramic acid 6-phosphate. ATP + 1,6-Anhydro-N-acetyl-beta-muramate + H2O <=> ADP + N-Acetylmuramic acid 6-phosphate (R12755, EC 2.7.1.170). Catalysed by anhydro-N-acetylmuramic acid kinase: anmK (GY169_12560).
UDP-glucose => UDP-glucuronate. UDP-glucose + H2O + 2 NAD+ <=> UDP-glucuronate + 2 NADH + 2 H+ (R00286, EC 1.1.1.22). Catalysed by UDPglucose 6-dehydrogenase: ugd (GY169_08450).
N-Acetyl-D-glucosamine => N-Acetyl-D-glucosamine 6-phosphate. ATP + N-Acetyl-D-glucosamine <=> ADP + N-Acetyl-D-glucosamine 6-phosphate (R01201, EC 2.7.1.59). Catalysed by N-acetylglucosamine kinase: nagK (GY169_14485).
D-Glucosamine 6-phosphate => D-Fructose 6-phosphate. D-Glucosamine 6-phosphate + H2O <=> D-Fructose 6-phosphate + Ammonia (R00765, EC 3.5.99.6). Catalysed by glucosamine-6-phosphate deaminase: nagB (GY169_16895).
UDP-N-acetyl-alpha-D-glucosamine <=> UDP-N-acetyl-D-mannosamine (R00420, EC 5.1.3.14). Catalysed by UDP-N-acetylglucosamine 2-epimerase (non-hydrolysing): wecB (GY169_22630).
Chitin => N-Acetyl-D-glucosamine. Chitin + H2O <=> N-Acetyl-D-glucosamine + Chitin (R01206, EC 3.2.1.14). Catalysed by chitinase: GY169_14125.
N-Acetyl-D-mannosamine => N-Acetyl-D-mannosamine 6-phosphate. ATP + N-Acetyl-D-mannosamine <=> ADP + N-Acetyl-D-mannosamine 6-phosphate (R02705, EC 2.7.1.60). Catalysed by N-acylmannosamine kinase: GY169_18560.
N-Acetyl-D-mannosamine 6-phosphate <=> N-Acetyl-D-glucosamine 6-phosphate. N-Acetyl-D-glucosamine 6-phosphate <=> N-Acetyl-D-mannosamine 6-phosphate (R02087, EC 5.1.3.9). Catalysed by N-acylglucosamine-6-phosphate 2-epimerase: GY169_18565.
N-Acetyl-D-glucosamine 6-phosphate => D-Glucosamine 6-phosphate. N-Acetyl-D-glucosamine 6-phosphate + H2O <=> D-Glucosamine 6-phosphate + Acetate (R02059, EC 3.5.1.25). Catalysed by N-acetylglucosamine-6-phosphate deacetylase: GY169_06650, nagA (GY169_16900).
N-Acetyl-D-glucosamine => N-Acetyl-D-glucosamine 6-phosphate. Protein N(pi)-phospho-L-histidine + N-Acetyl-D-glucosamine <=> Protein histidine + N-Acetyl-D-glucosamine 6-phosphate (R05199, EC 2.7.1.193). Catalysed by sugar PTS system EIIA component: crr (GY169_06530); N-acetylglucosamine PTS system EIICBA or EIICB component: nagE (GY169_16890).
Chitin => Chitobiose. Chitin + H2O <=> Chitobiose + Chitin (R02334, EC 3.2.1.14). Catalysed by chitinase: GY169_14125.
Chitobiose => N-Acetyl-D-glucosamine. Chitobiose + H2O <=> 2 N-Acetyl-D-glucosamine (R00022, EC 3.2.1.52). Catalysed by beta-N-acetylhexosaminidase: nagZ (GY169_12805).
N-Acetylmuramic acid 6-phosphate <=> N-Acetyl-D-glucosamine 6-phosphate. (R)-Lactate + N-Acetyl-D-glucosamine 6-phosphate <=> N-Acetylmuramic acid 6-phosphate + H2O (R08555, EC 4.2.1.126). Catalysed by N-acetylmuramic acid 6-phosphate etherase: murQ (GY169_00510), murQ (GY169_03880), GY169_08835.
N-Acetylmuramate => N-Acetylmuramic acid 6-phosphate. N-Acetylmuramate + Protein N(pi)-phospho-L-histidine <=> N-Acetylmuramic acid 6-phosphate + Protein histidine (R08559, EC 2.7.1.192). Catalysed by sugar PTS system EIIA component: crr; N-acetylmuramic acid PTS system EIICB component: murP (GY169_00505).
alpha-D-Glucose 6-phosphate <=> beta-D-Fructose 6-phosphate (R02740, EC 5.3.1.9). Catalysed by glucose-6-phosphate isomerase: pgi (GY169_22045).
alpha-D-Glucose 6-phosphate <=> D-Fructose 6-phosphate (R13199, EC 5.3.1.9). Catalysed by glucose-6-phosphate isomerase: pgi.
D-Glucose 1-phosphate <=> ADP-glucose. ATP + D-Glucose 1-phosphate <=> Diphosphate + ADP-glucose (R00948, EC 2.7.7.27). Catalysed by glucose-1-phosphate adenylyltransferase: glgC (GY169_02020).
D-Glucose 1-phosphate => dTDP-glucose. dTTP + D-Glucose 1-phosphate <=> Diphosphate + dTDP-glucose (R02328, EC 2.7.7.24). Catalysed by glucose-1-phosphate thymidylyltransferase: rfbA (GY169_22615).
1,4-beta-D-Xylan => D-Xylose. D-Xylose + 1,4-beta-D-Xylan <=> 1,4-beta-D-Xylan + H2O (R01433, EC 3.2.1.37). Catalysed by xylan 1,4-beta-xylosidase: GY169_04435.
UDP-L-arabinose <=> UDP-L-arabinofuranose (R09009, EC 5.4.99.9). Catalysed by UDP-galactopyranose mutase: glf.
Arabinan => L-Arabinose. Arabinan + H2O <=> Arabinan + L-Arabinose (R01762, EC 3.2.1.55). Catalysed by alpha-L-arabinofuranosidase: GY169_04535, GY169_22675.
D-Mannose => D-Mannose 6-phosphate. Protein N(pi)-phospho-L-histidine + D-Mannose <=> Protein histidine + D-Mannose 6-phosphate (R02630, EC 2.7.1.191). Catalysed by mannose PTS system EIIA component: GY169_23115; mannose PTS system EIIAB component: manX (GY169_09665); mannose PTS system EIIC component: manY (GY169_09660).
D-Fructose => D-Fructose 6-phosphate. ATP + D-Fructose <=> ADP + D-Fructose 6-phosphate (R00760, EC 2.7.1.4). Catalysed by fructokinase: GY169_08795, mak (GY169_18245), GY169_19685, GY169_22960.
D-Glucose => alpha-D-Glucose 6-phosphate. Protein N(pi)-phospho-L-histidine + D-Glucose <=> Protein histidine + alpha-D-Glucose 6-phosphate (R02738, EC 2.7.1.199). Catalysed by sugar PTS system EIIA component: crr; glucose PTS system EIICB or EIICBA component: ptsG (GY169_14540); maltose/glucose PTS system EIICB component: GY169_01295, malX (GY169_03290), GY169_06055, GY169_06660, GY169_12410; glucose PTS system EIICBA or EIICB component: GY169_22925.
N-Acetyl-D-galactosamine => N-Acetyl-D-galactosamine 6-phosphate. N-Acetyl-D-galactosamine + Protein N(pi)-phospho-L-histidine <=> N-Acetyl-D-galactosamine 6-phosphate + Protein histidine (R08366, EC 2.7.1.-). Catalysed by N-acetylgalactosamine PTS system EIIB component: agaV (GY169_03325).
N-Acetyl-D-galactosamine 6-phosphate => D-Galactosamine 6-phosphate. N-Acetyl-D-galactosamine 6-phosphate + H2O <=> D-Galactosamine 6-phosphate + Acetate (R05168, EC 3.5.1.-). Catalysed by N-acetylgalactosamine-6-phosphate deacetylase: nagA (GY169_03305).

Modules complete in this genome
UDP-Glc biosynthesis, Glc => UDP-Glc (M00549)
UDP-Gal biosynthesis, Gal => UDP-Gal (M00554)
UDP-GlcNAc biosynthesis, prokaryotes, Fru-6P => UDP-GlcNAc (M00909)
UDP-MurNAc biosynthesis, Fru-6P => UDP-MurNAc (M00995)
UDP-Galf biosynthesis, UDP-Glc => UDP-Galf (M01004)
GDP-Man biosynthesis, Fru-6P => GDP-Man (M01000)
